BCL6: predicted functional interactions
Reactome functional interaction network. Organism: Homo sapiens.

BCL6 has a predicted functional interaction (classifier score) with BACH2 (0.96), BCL6B (0.93), PML (0.89), PRDM1 (0.88), SIRT1 (0.92), ZBTB16 (0.91).